One subsystem of AGORA2 Roseburia faecis ERR1022321, a genome-scale metabolic model of Roseburia faecis ERR1022321, version 2.01: 3 reactions and 4 genes.

1. prephenate dehydrogenase, EC 1.3.1.12
   NAD+ + Prephenate -> 3-(4-hydroxyphenyl)pyruvate + CO2 + NADH  (cytosol)
   Genes: ERR1022321.contigs.RAST.CDS.3109

2. Tyrosine Transaminase, EC 2.6.1.1, 2.6.1.5, 2.6.1.57, 2.6.1.9
   2-Oxoglutarate + L-tyrosine <-> 3-(4-hydroxyphenyl)pyruvate + L-glutamate  (cytosol)
   Genes: (ERR1022321.contigs.RAST.CDS.3527 or ERR1022321.contigs.RAST.CDS.2319) or ERR1022321.contigs.RAST.CDS.2319 or (ERR1022321.contigs.RAST.CDS.1026 and unknown gene)

3. PrephenateNADP+ oxidoreductase(decarboxylating), EC 1.3.1.13
   NADP+ + Prephenate -> 3-(4-hydroxyphenyl)pyruvate + CO2 + NADPH  (cytosol)
   Genes: ERR1022321.contigs.RAST.CDS.3109

Subsystem: Tyrosine metabolism